L-tryptophan degradation via kynurenine pathway in Arthrobacter globiformis NBRC 12137

Class: Amino-acid degradation. Proteins placed by automatic annotation (unreviewed entries).

Sub-pathway: L-kynurenine from L-tryptophan
Step 1 of 2: tryptophan 2,3-dioxygenase (EC 1.13.11.11). Genes: kynA (ARGLB_016_00800, H0QIB7)
  L-tryptophan + O2 = N-formyl-L-kynurenine [RHEA:24536]
